Mugineic acid biosynthesis

Organism: Eragrostis tef
Source: Plant Reactome R-ETE-9025754

Inferred computationally, by protein orthology, from the curated rice pathway; names of forms and residue numbers follow that pathway's proteins.

Parent pathway: Response to iron deficiency

Steps (the source gives no order; links and order are inferred where one step's product is used by another):

Reaction 1: Synthesis of SAM
Equation: L-Met + H2O + ATP => PPi + AdoMet + Pi
Takes place in: cytosol
Catalyst: SAM Synthase, methionine adenosyltransferase activity (EC 2.5.1.6)
Where:
  L-Met = L-methionine zwitterion
  AdoMet = S-adenosyl-L-methionine zwitterion
  SAM Synthase = any of Et_3A_023197, Homologues of SAM Synthase
  Homologues of SAM Synthase = any of Et_9A_062440, Et_9B_064829
Followed by: step 2

Reaction 2: Synthesis of nicotianamine
Equation: AdoMet => 5'-methylthioadenosine + nicotianamine
Takes place in: cytosol
Catalyst: NAS, nicotianamine synthase activity (EC 2.5.1.43)
Where:
  5'-methylthioadenosine = 5'-S-methyl-5'-thioadenosine
  nicotianamine = (S,S,S)-nicotianamine
  NAS = any of Homologues of NAS1, Homologues of NAS2, Homologues of NAS3
  Homologues of NAS1 = any of Et_5B_044866, Et_5A_042200
  Homologues of NAS2 = any of Et_4A_035979, Et_4A_035980, Et_4B_040095
  Homologues of NAS3 = any of Et_5B_045489, Et_5A_042763

Reaction 3: Synthesis of DMA
Equation: 3''-deamino-3''-oxonicotianamine + NADPH => 2'-deoxymugineic acid + NADP+
Takes place in: cytosol
Catalyst: Homologues of DMAS, 3''-deamino-3''-oxonicotianamine reductase activity (EC 1.1.1.285)
Where:
  Homologues of DMAS = any of Et_4B_038948, Et_4A_034786
Leads on, in another pathway, to: DMA efflux mediated by TOM2 (in Iron uptake and transport in root vascular system); DMA efflux mediated by TOM1 (in Iron uptake and transport in root vascular system)

Genes (12): Et_3A_023197, Et_4A_034786, Et_4A_035979, Et_4A_035980, Et_4B_038948, Et_4B_040095, Et_5A_042200, Et_5A_042763, Et_5B_044866, Et_5B_045489, Et_9A_062440, Et_9B_064829